CDP-diacylglycerol biosynthesis in Pseudidiomarina planktonica

Class: Phospholipid metabolism. Proteins placed by automatic annotation (unreviewed entries).

Sub-pathway: CDP-diacylglycerol from sn-glycerol 3-phosphate
Step 1 of 3: glycerol-3-phosphate 1-O-acyltransferase (EC 2.3.1.15). Genes: plsB (SAMN06297229_0314, A0A1Y6EHX4)
  sn-glycerol 3-phosphate + an acyl-CoA = a 1-acyl-sn-glycero-3-phosphate + CoA [RHEA:15325]
Step 2 of 3: 1-acylglycerol-3-phosphate O-acyltransferase (EC 2.3.1.51). Genes: SAMN06297229_2393 (A0A1Y6G423)
  a 1-acyl-sn-glycero-3-phosphate + an acyl-CoA = a 1,2-diacyl-sn-glycero-3-phosphate + CoA [RHEA:19709]
Step 3 of 3: phosphatidate cytidylyltransferase (EC 2.7.7.41). Genes: SAMN06297229_1032 (A0A1Y6ETE5)
  a 1,2-diacyl-sn-glycero-3-phosphate + CTP + H(+) = a CDP-1,2-diacyl-sn-glycerol + diphosphate [RHEA:16229]
